pyrimidine deoxyribonucleotides dephosphorylation

Organism: Physcomitrella patens
Source: MossCyc enzyme list, placed on PMN pathways by enzyme name (computationally predicted pathway/genome database)

Identifier: PWY-7206
Pathway class: Metabolic Clusters; Pyrimidine Deoxyribonucleoside Degradation
Evidence in the reference record: experimental

Steps:
1. 5-hydroxy-CTP + H2O => 5-hydroxy-CMP + diphosphate + H+ (EC 3.6.1; RXN-14188)
   no enzyme is linked to this step in the database
2. dUTP + H2O => H+ + dUMP + diphosphate (EC 3.6.1.23, 3.6.1.9; DUTP-PYROP-RXN)
   enzyme: dUTP diphosphatase, encoded by Pp3c2_1000, Pp3c16_25660, Pp3c4_13400
3. dCTP + H2O => H+ + dCMP + diphosphate (EC 3.6.1.9, 3.6.1.12, 3.6.1.65; DCTP-PYROPHOSPHATASE-RXN)
   enzyme: dCTP pyrophosphohydrolase, encoded by Pp3c15_18090, Pp3c9_22140

Genes (5): Pp3c2_1000, Pp3c16_25660, Pp3c4_13400, Pp3c15_18090, Pp3c9_22140
